superpathway of gibberellin GA12 biosynthesis

Organism: Brassica rapa FPsc
Source: Brapa_fpscCyc enzyme list, placed on PMN pathways by enzyme name (computationally predicted pathway/genome database)

Reactions in order:
[ent-kaurene biosynthesis I]
1. geranylgeranyl diphosphate => (-)-ent-copalyl diphosphate (EC 5.5.1.13; 5.5.1.13-RXN)
   enzyme: ent-copalyl diphosphate synthase, encoded by Brara.I00186, Brara.C02792
2. (-)-ent-copalyl diphosphate => diphosphate + ent-kaurene (EC 4.2.3.19; 4.2.3.19-RXN)
   enzyme: ent-kaurene synthase, encoded by Brara.G03667
[GA12 biosynthesis]
3. H+ + ent-kaurene + dioxygen + NADPH => H2O + NADP+ + ent-kaurenol (EC 1.14.13.78; 1.14.13.78-RXN)
   enzyme: ent-kaur-16-ene oxidase, encoded by Brara.F02767
4. ent-kaurenol + NADPH + H+ + dioxygen => ent-kaurenal + NADP+ + 2 H2O (EC 1.14.13.78; RXN-5242)
   enzyme: ent-kaurenol 19-dehydrogenase, encoded by Brara.F02767
5. ent-kaurenal + NADPH + dioxygen => ent-kaur-16-en-19-oate + NADP+ + H2O (EC 1.14.13.78; RXN-7580)
   enzyme: ent-kaurenal 19-hydroxylase, encoded by Brara.F02767
6. H+ + ent-kaur-16-en-19-oate + dioxygen + NADPH => ent-7α-hydroxykaur-16-en-19-oate + H2O + NADP+ (EC 1.14.13.79; 1.14.13.79-RXN)
   enzyme: ent-kaurenoate monooxygenase, encoded by Brara.E01148, Brara.J00336
7. ent-7α-hydroxykaur-16-en-19-oate + NADPH + H+ + dioxygen => gibberellin A12-aldehyde + NADP+ + 2 H2O (EC 1.14.13.79; RXN1F-160)
   no enzyme is linked to this step in the database
8. gibberellin A12-aldehyde + NADPH + dioxygen => gibberellin A12 + NADP+ + H2O (EC 1.14.13.79; RXN1F-161)
   enzyme: GA12-aldehyde monooxygenase, encoded by Brara.E01148, Brara.J00336

Genes (6): Brara.I00186, Brara.C02792, Brara.G03667, Brara.F02767, Brara.E01148, Brara.J00336

Identifier: PWY-5053
Pathway class: Gibberellin and Gibberellin Precursor Biosynthesis
Sub-pathways: GA12 biosynthesis; ent-kaurene biosynthesis I
Linked pathways: geranylgeranyl diphosphate -> geranylgeranyl diphosphate biosynthesis
Evidence in the reference record: computational

Summary (from the reference record of this pathway):
Note: The existence of this superpathway in poplar has been computationally predicted. A preliminary review by a curator indicates that the pathway might be relevant in poplar. Most importantly, GA12, which is derived from ent-kaurene, and many of its downstream products have been detected in Populus species [PMID 10888850, 11941469, 11867101, 19228336] and the steps of GA12 biosynthesis appear to be conserved among higher plants [PMID 16236158]. In addition, there is evidence for the transcription of a putative ent-copalyl diphosphate synthase in Populus tremula [PMID 16236158]. Nevertheless, the existence of this pathway in poplar has not been experimentally verified. For more information on the pathway please refer to the corresponding PlantCyc pathway linked to this page and please refer to the component subpathways linked to this pathway.
